Transport in Mycobacteroides immunogenum
Subsystem of 83262.18 (emmamglass/ProbioticsAndWomensHealth), a genome-scale metabolic model of Mycobacteroides immunogenum. It holds 40 reactions.
The model file names no subsystems; reactions are grouped by the subsystem or pathway that their identifiers have in BiGG, VMH, KEGG or MetaCyc, so a group may be only a fragment of its pathway.

- Sulfite [extracellular] + 3 methymenaquinol 7 [extracellular] ⇌ 3 methylmenaquinone 7 [cytosol] + 3 H2O [cytosol] + H2S [cytosol]. Sulfite Reductase (methylmenaquinone), no gene assigned.
- Tetrathionate [extracellular] + methymenaquinol 7 [extracellular] ⇌ 2 H2S2O3 [cytosol] + methylmenaquinone 7 [cytosol]. Tetrathionate Reductase, no gene assigned.
- L-Tryptophan [extracellular] ⇌ L-Tryptophan [cytosol]. tryptophan uptake, no gene assigned.
- Mg [extracellular] ⇌ Mg [cytosol]. magnesium transport in/out via permease (no H+) (EC 1.A.35.-.-), no gene assigned.
- Riboflavin [extracellular] ⇌ Riboflavin [cytosol]. Riboflavin permease, no gene assigned.
- L-Tyrosine [extracellular] + H2O [extracellular] + ATP [cytosol] → ADP [cytosol] + Phosphate [cytosol] + H+ [cytosol] + L-Tyrosine [cytosol]. ATP phosphohydrolase (polar-amino-acid-importing) (EC 3.6.3.21), no gene assigned.
- Oxaloacetate [extracellular] + H+ [extracellular] + 2 Na+ [extracellular] ⇌ CO2 [cytosol] + Pyruvate [cytosol] + 2 Na+ [cytosol]. Oxaloacetate Decarboxylase (na pump), no gene assigned.
- 2 Cl- [extracellular] + H+ [extracellular] ⇌ H+ [cytosol] + 2 Cl- [cytosol]. Chloride/Proton Antiport, no gene assigned.
- Co2+ [extracellular] + H2O [extracellular] + ATP [cytosol] ⇌ ADP [cytosol] + Phosphate [cytosol] + H+ [cytosol] + Co2+ [cytosol]. Rxnbwi-115367.Ce, no gene assigned.
- 2 NADPH [cytosol] + O2 [cytosol] + 14 H+ [cytosol] → 2 H2O [extracellular] + 2 NADP [cytosol] + 12 H+ [extracellular]. Light_rxn_1, no gene assigned.
- D-glucose-6-phosphate [extracellular] + H+ [extracellular] ⇌ H+ [cytosol] + D-glucose-6-phosphate [cytosol]. D-Glucose 6-phosphate transport via proton symport, no gene assigned.
- 2 Phosphate [extracellular] + D-glucose-6-phosphate [extracellular] ⇌ 2 Phosphate [cytosol] + D-glucose-6-phosphate [cytosol]. Glucose-6-phosphate transport via phosphate antiport, no gene assigned.
- BIOT [extracellular] + H2O [extracellular] + ATP [cytosol] → ADP [cytosol] + Phosphate [cytosol] + H+ [cytosol] + BIOT [cytosol]. Biotin ABC transporter, no gene assigned.
- 2 L-Methionine [extracellular] + 2 H+ [extracellular] ⇌ 2 L-Methionine [cytosol] + 2 H+ [cytosol]. Cotransport of L-methionine and H+, no gene assigned.
- Citrate [extracellular] + Oxaloacetate [extracellular] + H+ [extracellular] ⇌ Oxaloacetate [cytosol] + H+ [cytosol] + Citrate [cytosol]. JM_Cre_733, no gene assigned.
- PAN [extracellular] ⇌ PAN [cytosol]. Pantothenate transport via diffusion (extracellular to periplasm), no gene assigned.
- 2 L-Phenylalanine [extracellular] + 2 H+ [extracellular] ⇌ 2 L-Phenylalanine [cytosol] + 2 H+ [cytosol]. Cotransport of L-phenylalanine and H+, no gene assigned.
- Citrulline [extracellular] ⇌ Citrulline [cytosol]. TRANS-RXN-227.cm, no gene assigned.
- Thyminose [extracellular] ⇌ Thyminose [cytosol]. Trans-Rxnavi-26433.Ce.Brachyexp.2-Deoxyribose_2-Deoxyribose, no gene assigned.
- Mn2+ [extracellular] ⇌ Mn2+ [cytosol]. manganese transport in via permease (no H+), no gene assigned.
- 2 H+ [extracellular] + 2 L-Leucine [extracellular] ⇌ 2 H+ [cytosol] + 2 L-Leucine [cytosol]. Cotransport of L-leucine and H+, no gene assigned.
- Pyridoxol [extracellular] ⇌ Pyridoxol [cytosol]. Vitamin B6 Transport (Plasma Membrane), no gene assigned.
- H+ [extracellular] + Sulfite [extracellular] ⇌ H+ [cytosol] + Sulfite [cytosol]. sulfate transport exchange via proton symport, no gene assigned.
- Thiamin [extracellular] ⇌ Thiamin [cytosol]. Thiamine transport via diffusion (extracellular to periplasm), no gene assigned.
- Thyminose [extracellular] + H2O [extracellular] + ATP [cytosol] → ADP [cytosol] + Phosphate [cytosol] + H+ [cytosol] + Thyminose [cytosol]. Monosaccharide-Transporting Atpase (EC 3.6.3.17), no gene assigned.
- H2O [extracellular] + ATP [cytosol] + Ca2+ [extracellular] ⇌ ADP [cytosol] + Phosphate [cytosol] + Ca2+ [cytosol] + H+ [cytosol]. calcium efflux  via ABC system (EC 3.6.3.-, 3.6.3.8, 7.2.2.h), no gene assigned.
- L-Valine [extracellular] ⇌ L-Valine [cytosol]. Trans-Rxnbwi-115362.Ce.Maizeexp.Val_Val, no gene assigned.
- D-Glucose [extracellular] + Phosphoenolpyruvate [cytosol] → Pyruvate [cytosol] + D-glucose-6-phosphate [cytosol]. D-glucose transport via PEP:Pyr PTS (periplasm), no gene assigned.
- 2 H+ [extracellular] + 2 L-Histidine [extracellular] ⇌ 2 H+ [cytosol] + 2 L-Histidine [cytosol]. Cotransport of L-histidine and H+, no gene assigned.
- L-Glutamate [extracellular] + L-Proline [extracellular] ⇌ L-Glutamate [cytosol] + L-Proline [cytosol]. -, no gene assigned.
- L-Glutamate [extracellular] + L-Aspartate [extracellular] ⇌ L-Glutamate [cytosol] + L-Aspartate [cytosol]. aspartate-glutamate peroxisomal shuttle, no gene assigned.
- 2 L-Alanine [extracellular] + 2 H+ [extracellular] ⇌ 2 L-Alanine [cytosol] + 2 H+ [cytosol]. Cotransport of L-alanine and H+, no gene assigned.
- H+ [extracellular] + L-Isoleucine [extracellular] ⇌ H+ [cytosol] + L-Isoleucine [cytosol]. Trans-Rxnbwi-115637.Ce.Maizeexp.Ile_Ile, no gene assigned.
- L-Lysine [extracellular] + H+ [extracellular] ⇌ L-Lysine [cytosol] + H+ [cytosol]. L-Lysine Transport Out Via Proton Antiport Reversible, no gene assigned.
- 2 Glycine [extracellular] + 2 H+ [extracellular] ⇌ 2 Glycine [cytosol] + 2 H+ [cytosol]. Cotransport of L-glycine and H+, no gene assigned.
- 2 H+ [extracellular] + 2 L-Cysteine [extracellular] ⇌ 2 H+ [cytosol] + 2 L-Cysteine [cytosol]. Cotransport of L-cysteine and H+, no gene assigned.
- H+ [extracellular] + L-Asparagine [extracellular] ⇌ H+ [cytosol] + L-Asparagine [cytosol]. Trans-Rxnbwi-115637.Ce.Maizeexp.Asn_Asn, no gene assigned.
- L-Threonine [extracellular] ⇌ L-Threonine [cytosol]. L-threonine transport via diffusion (extracellular to periplasm), no gene assigned.
- L-Arginine [extracellular] + L-Glutamine [extracellular] ⇌ L-Arginine [cytosol] + L-Glutamine [cytosol]. sodium independent glutamine/arginine exchange, no gene assigned.
- 2 L-Serine [extracellular] + 2 H+ [extracellular] ⇌ 2 L-Serine [cytosol] + 2 H+ [cytosol]. Cotransport of L-serine and H+, no gene assigned.